Efferocytosis - Mus musculus (house mouse)
KEGG pathway mmu04148
Organism: Mus musculus (house mouse) (Eukaryotes > Animals > Mammals > Rodents)
Class: Cellular Processes > Transport and catabolism

[Interactions and regulation]
- Casp3 activates Xkr6 group (Xkr6, Xkr7, Xkr9, Xkr8, Xkr4).
- Casp3 inhibits Atp8a1 group (Atp8a1, Atp11c, Atp8a2, Atp11a, Atp11b).
- Xkr6 group binds Bsg.
- Xkr6 group changes state to Phosphatidylserine.
- Phosphatidylserine binds Mfge8, Gas6, Pros1, Adgrb1, Havcr1 group (Havcr1, Timd2, Havcr2, Timd4), Ager and Stab1/Stab2.
- Mfge8 binds Itgav.
- Itgav binds Itgb3/Itgb5.
- Itgb3/Itgb5 binds Ptk2.
- Ptk2 phosphorylates Bcar1.
- Bcar1 binds Crk/Crkl.
- Crk/Crkl activates Dock1 by binding.
- Dock1 activates Rac1.
- Rac1 activates Abca1.
- Gas6 binds Mertk, Axl and Tyro3.
- Mertk indirectly activates Mapk1/Mapk3.
- Mapk1/Mapk3 indirectly induces expression of Ptgs2 and Atp2a1/Atp2a2/Atp2a3.
- Ptgs2 indirectly activates Prostaglandin E2.
- Prostaglandin E2 activates Ptger2/Ptger4.
- Ptger2/Ptger4 indirectly activates Creb1.
- Creb1 induces expression of Tgfb1.
- Atp2a1/Atp2a2/Atp2a3 indirectly inhibits Camk2d group (Camk2d, Camk2a, Camk2b, Camk2g).
- Camk2d group phosphorylates Mapk11 group (Mapk11, Mapk13, Mapk14, Mapk12).
- Mapk11 group phosphorylates Mapkapk2.
- Mapkapk2 changes state to Alox5 (phosphorylation).
- Axl binds Elmo1.
- Elmo1 binds Dock1.
- Tyro3 binds Elmo1.
- Pros1 binds Mertk and Tyro3.
- Adgrb1 binds Elmo1.
- Havcr1 group activates Rac1.
- Ager binds Rac1.
- Stab1/Stab2 binds Gulp1.
- Gulp1 activates Rac1.
- Atp8a1 group binds Cdc50b/Cdc50a/Cdc50c.
- Atp8a1 group changes state to Phosphatidylserine.
- ATP binds P2ry2/P2ry6/P2ry12.
- UTP binds P2ry2/P2ry6/P2ry12.
- Sphingosine 1-phosphate binds S1pr1.
- S1pr1 activates Nfatc1 group (Nfatc1, Nfatc2, Nfatc3, Nfatc4).
- Nfatc1 group induces expression of Arnt/Hif1a.
- Arnt/Hif1a induces expression of Epo.
- Epo binds Epor.
- Epor activates Jak2.
- Jak2 phosphorylates Mapk1/Mapk3.
- Mapk1/Mapk3 activates Cebpb.
- Cebpb induces expression of Pparg.
- Pparg binds Rxra.
- Pparg induces expression of Mertk, Gas6, Mfge8 and Cd36.
- Cx3cl1 binds Cx3cr1.
- Cx3cr1 indirectly induces expression of Mertk.
- Thbs1 binds Cd36.
- Cd36 indirectly activates Map2k1/Map2k2.
- Map2k1/Map2k2 phosphorylates Mapk1/Mapk3.
- Ano6 group (Ano6, Ano3, Ano5, Ano4, Ano7, Ano9) changes state to Phosphatidylserine.
- Calr4/Calr binds Lrp1 and C1qa/C1qb/C1qc.
- C1qa/C1qb/C1qc binds Lrp1 and Scarf1.
- Lrp1 binds Gulp1.
- Scarf1 binds Gulp1.
- Cd47 binds Sirpb1c group (Sirpb1c, Sirpa, Sirpb1a, Sirpb1b, Sirpd).
- Sirpb1c group activates Ptpn6, Ptpn11, Siglecg and Pecam1.
- Siglecg activates Ptpn6 and Ptpn11.
- Pecam1 activates Ptpn6.
- Cd24a binds Siglecg.
- Pecam1 binds Pecam1.
- Adam10/Adam17/Adam9 inhibits Mertk.
- Megf11/Megf10 binds C1qa/C1qb/C1qc and Gulp1.
- Rab5b/Rab5c/Rab5a binds Vps8 group (Vps8, Vps18, Vps11, Tgfbrap1, Vps33a, Vps16).
- NAD+ activates Sirt1.
- Sirt1 activates Pbx1.
- Pbx1 induces expression of Il10.
- L-Methionine activates S-Adenosyl-L-methionine.
- S-Adenosyl-L-methionine activates Dnmt3a.
- Dnmt3a indirectly inhibits Dusp2 group (Dusp2, Dusp8, Dusp7, Dusp5, Dusp4, Dusp16).
- Dusp2 group inhibits Mapk1/Mapk3.
- Slc66a1 changes state to L-Arginine.
- Vps41 group (Vps41, Vps18, Vps39, Vps11, Vps33a, Vps16) binds Rab7/Rab7b.
- Lipa activates Nr1h3/Nr1h2 and Ppard/Pparg.
- Nr1h3/Nr1h2 induces expression of Alox15, Abca1 and Tgfb1.
- Pla2g15 activates Ppard/Pparg.

[Genes]
- Sirpb1c (100038947): signal-regulatory protein beta 1-like precursor [K06551]
- Ano6 (105722): anoctamin-6 isoform 2 [K19500]
- Adgrb1 (107831): adhesion G protein-coupled receptor B1 isoform 1 precursor [K04596]
- Camk2d (108058): calcium/calmodulin-dependent protein kinase type II subunit delta isoform 2 [K04515; EC 2.7.11.17]
- Calr4 (108802): calreticulin 4 isoform b precursor [K08057]
- Abca1 (11303): phospholipid-transporting ATPase ABCA1 [K05641]
- Adam10 (11487): disintegrin and metalloproteinase domain-containing protein 10 preproprotein [K06704; EC 3.4.24.81]
- Adam17 (11491): disintegrin and metalloproteinase domain-containing protein 17 isoform 1 preproprotein [K06059; EC 3.4.24.86]
- Adam9 (11502): disintegrin and metalloproteinase domain-containing protein 9 isoform 2 precursor [K06834; EC 3.4.24.-]
- Ager (11596): advanced glycosylation end product-specific receptor isoform a precursor [K19722]
- Alox15 (11687): polyunsaturated fatty acid lipoxygenase ALOX15 [K00460; EC 1.13.11.33]
- Alox5 (11689): polyunsaturated fatty acid 5-lipoxygenase [K00461; EC 1.13.11.34]
- Arg1 (11846): arginase-1 [K01476; EC 3.5.3.1]
- Arg2 (11847): arginase-2, mitochondrial precursor [K01476; EC 3.5.3.1]
- Arnt (11863): aryl hydrocarbon receptor nuclear translocator isoform a [K09097]
- Atp2a1 (11937): sarcoplasmic/endoplasmic reticulum calcium ATPase 1 [K05853; EC 7.2.2.10]
- Atp2a2 (11938): sarcoplasmic/endoplasmic reticulum calcium ATPase 2 isoform b [K05853; EC 7.2.2.10]
- Atp8a1 (11980): phospholipid-transporting ATPase IA isoform a [K14802; EC 7.6.2.1]
- Bsg (12215): basigin isoform 1 precursor [K06535]
- C1qa (12259): complement C1q subcomponent subunit A precursor [K03986]
- C1qb (12260): complement C1q subcomponent subunit B precursor [K03987]
- C1qc (12262): complement C1q subcomponent subunit C precursor [K03988]
- Calr (12317): calreticulin precursor [K08057]
- Camk2a (12322): calcium/calmodulin-dependent protein kinase type II subunit alpha isoform 2 [K04515; EC 2.7.11.17]
- Camk2b (12323): calcium/calmodulin-dependent protein kinase type II subunit beta isoform 2 [K04515; EC 2.7.11.17]
- Camk2g (12325): calcium/calmodulin-dependent protein kinase type II subunit gamma isoform 1 [K04515; EC 2.7.11.17]
- Casp1 (12362): caspase-1 [K01370; EC 3.4.22.36]
- Casp3 (12367): caspase-3 [K02187; EC 3.4.22.56]
- Casp7 (12369): caspase-7 precursor [K04397; EC 3.4.22.60]
- Cd24a (12484): signal transducer CD24 precursor [K06469]
- Cd36 (12491): platelet glycoprotein 4 [K06259]
- Cebpb (12608): CCAAT/enhancer-binding protein beta isoform a [K10048]
- Ch25h (12642): cholesterol 25-hydroxylase [K10223; EC 1.14.99.38]
- Cpt1a (12894): carnitine O-palmitoyltransferase 1, liver isoform [K08765; EC 2.3.1.21]
- Cpt1b (12895): carnitine O-palmitoyltransferase 1, muscle isoform [K19523; EC 2.3.1.21]
- Creb1 (12912): cyclic AMP-responsive element-binding protein 1 isoform A [K05870]
- Bcar1 (12927): breast cancer anti-estrogen resistance protein 1 isoform B [K05726]
- Crk (12928): adapter molecule crk isoform 2 [K04438]
- Crkl (12929): crk-like protein isoform 1 [K04438]
- Cx3cr1 (13051): CX3C chemokine receptor 1 [K04192]
- Dnmt3a (13435): DNA (cytosine-5)-methyltransferase 3A isoform 1 [K17398; EC 2.1.1.37]
- Dnmt3b (13436): DNA (cytosine-5)-methyltransferase 3B isoform 1 [K17399; EC 2.1.1.37]
- Dusp2 (13537): dual specificity protein phosphatase 2 [K04459; EC 3.1.3.16, 3.1.3.48]
- S1pr1 (13609): sphingosine 1-phosphate receptor 1 [K04288]
- Epo (13856): erythropoietin isoform 1 precursor [K05437]
- Epor (13857): erythropoietin receptor isoform 1 precursor [K05079]
- Elmo1 (140580): engulfment and cell motility protein 1 isoform 3 [K12366]
- Ptk2 (14083): focal adhesion kinase 1 isoform 1 [K05725; EC 2.7.10.2]
- Gas6 (14456): growth arrest-specific protein 6 precursor [K05464]
- Ptpn6 (15170): tyrosine-protein phosphatase non-receptor type 6 isoform a [K05697; EC 3.1.3.48]
- Hif1a (15251): hypoxia-inducible factor 1-alpha isoform 2 [K08268]
- Il10 (16153): interleukin-10 precursor [K05443]
- Itgav (16410): integrin alpha-V isoform 1 precursor [K06487]
- Itgb3 (16416): integrin beta-3 precursor [K06493]
- Itgb5 (16419): integrin beta-5 isoform 1 precursor [K06588]
- Cd47 (16423): leukocyte surface antigen CD47 isoform 1 precursor [K06266]
- Jak2 (16452): tyrosine-protein kinase JAK2 [K04447; EC 2.7.10.2]
- Lipa (16889): lysosomal acid lipase/cholesteryl ester hydrolase precursor [K01052; EC 3.1.1.13]
- Lrp1 (16971): prolow-density lipoprotein receptor-related protein 1 precursor [K04550]
- Havcr1 (171283): hepatitis A virus cellular receptor 1 homolog isoform b precursor [K20413]
- Timd2 (171284): T-cell immunoglobulin and mucin domain-containing protein 2 precursor [K20413]
- Havcr2 (171285): hepatitis A virus cellular receptor 2 homolog precursor [K20414]
- Mapkapk2 (17164): MAP kinase-activated protein kinase 2 [K04443; EC 2.7.11.1]
- Mertk (17289): tyrosine-protein kinase Mer isoform 2 precursor [K05117; EC 2.7.10.1]
- Mfge8 (17304): lactadherin isoform 1 precursor [K17253]
- Nfatc1 (18018): nuclear factor of activated T-cells, cytoplasmic 1 isoform 3 [K04446]
- Nfatc2 (18019): nuclear factor of activated T-cells, cytoplasmic 2 isoform a [K17332]
- Nfatc3 (18021): nuclear factor of activated T-cells, cytoplasmic 3 isoform 2 [K17333]
- Dusp8 (18218): dual specificity protein phosphatase 8 [K04459; EC 3.1.3.16, 3.1.3.48]
- Odc1 (18263): ornithine decarboxylase isoform 1 [K01581; EC 4.1.1.17]
- P2ry2 (18442): P2Y purinoceptor 2 [K04269]
- Pbx1 (18514): pre-B-cell leukemia transcription factor 1 isoform a [K09355]
- Pecam1 (18613): platelet endothelial cell adhesion molecule isoform 3 precursor [K06471]
- Ppard (19015): peroxisome proliferator-activated receptor delta isoform 1 [K04504]
- Pparg (19016): peroxisome proliferator-activated receptor gamma isoform 1 [K08530]
- Mapk11 (19094): mitogen-activated protein kinase 11 [K04441; EC 2.7.11.24]
- Pros1 (19128): vitamin K-dependent protein S preproprotein [K03908]
- Ptger2 (19217): prostaglandin E2 receptor EP2 subtype [K04259]
- Stab1 (192187): stabilin-1 precursor [K19020]
- Stab2 (192188): stabilin-2 precursor [K19013]
- Ptger4 (19219): prostaglandin E2 receptor EP4 subtype isoform 2 [K04261]
- Ptgs2 (19225): prostaglandin G/H synthase 2 precursor [K11987; EC 1.14.99.1]
- Ptpn11 (19247): tyrosine-protein phosphatase non-receptor type 11 isoform b [K07293; EC 3.1.3.48]
- Sirpa (19261): tyrosine-protein phosphatase non-receptor type substrate 1 isoform 3 precursor [K06551]
- Pla2g15 (192654): phospholipase A2 group XV isoform 1 precursor [K06129; EC 3.1.1.5]
- Rab17 (19329): ras-related protein Rab-17 [K07909]
- Rab5b (19344): ras-related protein Rab-5B [K07888]
- Rab5c (19345): ras-related protein Rab-5C isoform 1 [K07889]
- Rab7 (19349): ras-related protein Rab-7a [K07897; EC 3.6.5.2]
- Rac1 (19353): ras-related C3 botulinum toxin substrate 1 isoform 2 [K04392]
- Rxra (20181): retinoic acid receptor RXR-alpha isoform 1 [K08524]
- Cx3cl1 (20312): fractalkine precursor [K05508]
- Sgk1 (20393): serine/threonine-protein kinase Sgk1 isoform e [K13302; EC 2.7.11.1]
- Slc16a1 (20501): monocarboxylate transporter 1 [K08179]
- Slc2a1 (20525): solute carrier family 2, facilitated glucose transporter member 1 isoform 1 [K07299]
- Sphk1 (20698): sphingosine kinase 1 isoform 2 [K04718; EC 2.7.1.91]
- Vps8 (209018): vacuolar protein sorting-associated protein 8 homolog isoform 1 [K20178]
- Slc66a1 (212555): lysosomal amino acid transporter 1 homolog [K23678]
- Megf11 (214058): multiple epidermal growth factor-like domains protein 11 isoform 5 precursor [K24068]
- Tgfb1 (21803): transforming growth factor beta-1 proprotein preproprotein [K13375]
- Vps41 (218035): vacuolar protein sorting-associated protein 41 homolog [K20184]
- Thbs1 (21825): thrombospondin-1 isoform 2 precursor [K16857]
- Xkr6 (219149): XK-related protein 6 [K26811]
- Tyro3 (22174): tyrosine-protein kinase receptor TYRO3 isoform A precursor [K05116; EC 2.7.10.1]
- Nr1h3 (22259): oxysterols receptor LXR-alpha [K08536]
- Nr1h2 (22260): oxysterols receptor LXR-beta isoform a [K08535]
- Rab7b (226421): ras-related protein Rab-7b isoform 1 [K07898]
- Ano3 (228432): anoctamin-3 isoform 1 [K19498]
- Vps18 (228545): vacuolar protein sorting-associated protein 18 homolog [K20181]
- Xkr7 (228787): XK-related protein 7 [K26811]
- Ano5 (233246): anoctamin-5 isoform 1 [K19480]
- P2ry6 (233571): P2Y purinoceptor 6 [K04272]
- Dusp7 (235584): dual specificity protein phosphatase 7 [K04459; EC 3.1.3.16, 3.1.3.48]
- Cdc50b (238257): cell cycle control protein 50B [K26935]
- Dusp5 (240672): dual specificity protein phosphatase 5 [K04459; EC 3.1.3.16, 3.1.3.48]
- Siglecg (243958): sialic acid-binding Ig-like lectin 10 isoform 1 precursor [K06749]
- Axl (26362): tyrosine-protein kinase receptor UFO isoform 1 precursor [K05115; EC 2.7.10.1]
- Map2k1 (26395): dual specificity mitogen-activated protein kinase kinase 1 isoform 1 [K04368; EC 2.7.12.2]
- Map2k2 (26396): dual specificity mitogen-activated protein kinase kinase 2 isoform 1 [K04369; EC 2.7.12.2]
- Mapk1 (26413): mitogen-activated protein kinase 1 [K04371; EC 2.7.11.24]
- Mapk13 (26415): mitogen-activated protein kinase 13 [K04441; EC 2.7.11.24]
- Mapk14 (26416): mitogen-activated protein kinase 14 isoform 1 [K04441; EC 2.7.11.24]
- Mapk3 (26417): mitogen-activated protein kinase 3 [K04371; EC 2.7.11.24]
- Vps39 (269338): vam6/Vps39-like protein isoform 1 [K20183]
- Rab5a (271457): ras-related protein Rab-5A [K07887]
- Timd4 (276891): T-cell immunoglobulin and mucin domain-containing protein 4 precursor [K26936]
- Mapk12 (29857): mitogen-activated protein kinase 12 isoform 1 [K04441; EC 2.7.11.24]
- Dusp4 (319520): dual specificity protein phosphatase 4 isoform 1 [K04459; EC 3.1.3.16, 3.1.3.48]
- Ano4 (320091): anoctamin-4 [K19499]
- Sirpb1a (320832): signal-regulatory protein beta 1 [K06551]
- Atp11c (320940): phospholipid-transporting ATPase 11C isoform a [K26934; EC 7.6.2.1]
- Dock1 (330662): dedicator of cytokinesis protein 1 [K13708]
- Ldc1 (332942): ornithine decarboxylase-like [K01581; EC 4.1.1.17]
- Scarf1 (380713): scavenger receptor class F member 1 precursor [K24318]
- Xkr9 (381246): XK-related protein 9 [K26814]
- Xkr8 (381560): XK-related protein 8 [K26813]
- Ano7 (404545): anoctamin-7 isoform 1 [K19501]
- Xkr4 (497097): XK-related protein 4 [K26811]
- Atp8a2 (50769): phospholipid-transporting ATPase IB [K14802; EC 7.6.2.1]
- Atp11a (50770): phospholipid-transporting ATPase IH isoform 1 [K26934; EC 7.6.2.1]
- Atp2a3 (53313): sarcoplasmic/endoplasmic reticulum calcium ATPase 3 isoform a [K05853; EC 7.2.2.10]
- Pla2g6 (53357): 85/88 kDa calcium-independent phospholipase A2 isoform 2 [K16343; EC 3.1.1.4]
- Panx1 (55991): pannexin-1 [K03443]
- Sphk2 (56632): sphingosine kinase 2 [K04718; EC 2.7.1.91]
- Gpr132 (56696): probable G-protein coupled receptor 132 [K08426]
- Uqcrfs1 (66694): cytochrome b-c1 complex subunit Rieske, mitochondrial [K00411; EC 7.1.1.8]
- Sirpb1b (668101): signal-regulatory protein beta 1B [K06551]
- Dnmt3c (668932): DNA methyltransferase 3C
- Rab14 (68365): ras-related protein Rab-14 [K07881]
- Cdc50a (69981): cell cycle control protein 50A [K26935]
- Megf10 (70417): multiple epidermal growth factor-like domains protein 10 precursor [K24068]
- Gulp1 (70676): PTB domain-containing engulfment adapter protein 1 [K23285]
- Dusp16 (70686): dual specificity protein phosphatase 16 isoform B1 [K04459; EC 3.1.3.16, 3.1.3.48]
- P2ry12 (70839): P2Y purinoceptor 12 [K04298]
- Cdc50c (71027): cell cycle control protein 50C [K26935]
- Ano9 (71345): anoctamin-9 [K19503]
- Vps11 (71732): vacuolar protein sorting-associated protein 11 homolog isoform 1 [K20179]
- Tgfbrap1 (73122): transforming growth factor-beta receptor-associated protein 1 [K20177]
- Nfatc4 (73181): nuclear factor of activated T-cells, cytoplasmic 4 isoform 1 [K17334]
- Sirpd (751864): uncharacterized protein LOC751864 precursor [K06551]
- Atp11b (76295): phospholipid-transporting ATPase IF [K26934; EC 7.6.2.1]
- Vps33a (77573): vacuolar protein sorting-associated protein 33A isoform 1 [K20182]
- Cpt1c (78070): carnitine O-palmitoyltransferase 1, brain isoform isoform 1 [K19524; EC 2.3.1.21]
- Vps16 (80743): vacuolar protein sorting-associated protein 16 homolog isoform 2 [K20180]
- Sirt1 (93759): NAD-dependent protein deacetylase sirtuin-1 isoform 1 [K11411; EC 2.3.1.286]

[Compounds on the reference map, across all species]
ATP; NAD+; S-Adenosyl-L-methionine; D-Glucose; L-Arginine; L-Methionine; UTP; L-Ornithine; Putrescine; Fatty acid; (S)-Lactate; Cholesterol; Prostaglandin E2; Cholesterol ester; Phosphatidylserine; 1-Acyl-sn-glycero-3-phosphocholine; Sphingosine 1-phosphate; Lipoxin A4; 25-Hydroxycholesterol; Cholest-5-ene-3beta,26-diol; Resolvin D1

[Related pathways]
- Glycolysis / Gluconeogenesis; Autophagy - animal; Phagosome

[References]
- Doran AC et al. Efferocytosis in health and disease. Nat Rev Immunol 20:254-267 (2020) doi:10.1038/s41577-019-0240-6
- Zhang J et al. Mechanisms of efferocytosis in determining inflammation resolution: Therapeutic potential and the association with cardiovascular disease. Br J Pharmacol 179:5151-5171 (2022) doi:10.1111/bph.15939
- Kawano M and Nagata S. Efferocytosis and autoimmune disease. Int Immunol 30:551-558 (2018) doi:10.1093/intimm/dxy055
- Mehrotra P and Ravichandran KS. Drugging the efferocytosis process: concepts and opportunities. Nat Rev Drug Discov 21:601-620 (2022) doi:10.1038/s41573-022-00470-y
- Park SY and Kim IS. Engulfment signals and the phagocytic machinery for apoptotic cell clearance. Exp Mol Med 49:e331 (2017) doi:10.1038/emm.2017.52
- Kojima Y et al. The Role of Efferocytosis in Atherosclerosis. Circulation 135:476-489 (2017) doi:10.1161/CIRCULATIONAHA.116.025684
